Protoporphyrin-IX biosynthesis in Trichlorobacter lovleyi SZ

Class: Porphyrin-containing compound metabolism. Proteins placed by automatic annotation (unreviewed entries).

Sub-pathway: coproporphyrinogen-III from 5-aminolevulinate
Step 1 of 4: porphobilinogen synthase (EC 4.2.1.24). Genes: Glov_0688 (B3E400)
  2 5-aminolevulinate = porphobilinogen + 2 H2O + H(+) [RHEA:24064]
